Riboflavin/FAD biosynthesis in Flavonifractor plautii YL31

Genome GCF_001688625.2 (Clostridia); 3 of 12 orthologous groups present.

- ArfB, 2-amino-5-formylamino-6-ribosylaminopyrimidin-4-one 5'-monophosphate deformylase (COG1402; EC 3.5.1.102): A4U99_RS02855 (WP_065533984.1, 260 aa)
  2-amino-5-formylamino-6-(5-phospho-D-ribosylamino)pyrimidin-4(3H)-one + H2O = 2,5-diamino-6-(1-D-ribosylamino)pyrimidin-4(3H)-one 5'-phosphate + formate + H(+)
- RibD2, 5-amino-6-(5-phosphoribosylamino)uracil reductase (COG1985; EC 1.1.1.193): A4U99_RS18640 (WP_009257116.1, 226 aa)
  5-amino-6-(5-phospho-D-ribitylamino)uracil + NADP(+) = 5-amino-6-(5-phospho-D-ribosylamino)uracil + NADPH + H(+)
- RibF1, FAD synthase (COG0196; EC 2.7.7.2): A4U99_RS08375 (WP_009259893.1, 226 aa), A4U99_RS16880 (WP_065535525.1, 302 aa)
  FMN + ATP + H(+) = FAD + diphosphate
Not found in this genome: ribA (COG0807), gch3 (COG2429), RibD1 (COG0117), RibB (COG0108), RibE (COG0054), RibC (COG0307), RibCA (COG1731), RifK (COG1339), RibL (COG0615)
